Organism: Populus trichocarpa
Source: MapMan bin assignment (PLAZA 5.0)

Genes assigned to this bin (1):
- LOC7478801 (pyruvate dehydrogenase E1 component subunit alpha-3, chloroplastic)

MapMan bin: Lipid metabolism > fatty acid biosynthesis > acetyl-CoA generation > plastidial pyruvate dehydrogenase complex > E1 pyruvate dehydrogenase subcomplex > subunit alpha
Identifier: 5.1.2.2.1.1
Parent bin: Lipid metabolism > fatty acid biosynthesis > acetyl-CoA generation > plastidial pyruvate dehydrogenase complex > E1 pyruvate dehydrogenase subcomplex
